Coenzyme A biosynthesis in Lactococcus allomyrinae

Class: Cofactor biosynthesis. Proteins placed by automatic annotation (unreviewed entries).

Sub-pathway: CoA from (R)-pantothenate
Step 1 of 5: pantothenate kinase (EC 2.7.1.33). Genes: coaA (D7I46_02695, A0A387BGV1)
  (R)-pantothenate + ATP = (R)-4'-phosphopantothenate + ADP + H(+) [RHEA:16373]
Step 4 of 5: pantetheine-phosphate adenylyltransferase (EC 2.7.7.3). Genes: coaD (D7I46_09130, A0A387BJP8)
  (R)-4'-phosphopantetheine + ATP + H(+) = 3'-dephospho-CoA + diphosphate [RHEA:19801]
Step 5 of 5: dephospho-CoA kinase (EC 2.7.1.24). Genes: coaE (D7I46_00610, A0A387BDE5)
  3'-dephospho-CoA + ATP = ADP + CoA + H(+) [RHEA:18245]
